Organism: Flavobacterium humi. Proteins placed by automatic annotation (unreviewed entries).

Sub-pathway: glycine from L-threonine
Step 2 of 2: glycine C-acetyltransferase (EC 2.3.1.29). Genes: kbl (E4635_06100, A0A4Z0L7I2)
  glycine + acetyl-CoA = (2S)-2-amino-3-oxobutanoate + CoA [RHEA:20736]

Pathway: L-threonine degradation via oxydo-reductase pathway (amino-acid degradation) in Flavobacterium humi.
